RNA processing > RNA modification > tRNA methylation > tRNA guanosine-methyltransferase (TRM3)
Citrus clementina, MapMan bin assignment (PLAZA 5.0)

Identifier: 16.5.7.8
Parent bin: RNA processing > RNA modification > tRNA methylation

Genes assigned to this bin (1):
- LOC18049399 (uncharacterized LOC18049399)
